Aminobenzoate degradation - Citrifermentans bremense
KEGG pathway gbn00627
Organism: Citrifermentans bremense (Prokaryotes > Bacteria > Thermodesulfobacteriota > Citrifermentans)
Genes are placed on KEGG's reference pathway by orthology. The organism may not use every step.
Class: Metabolism > Xenobiotics biodegradation and metabolism

[Reactions]
* Benzoyl phosphate => Benzoate. Benzoyl phosphate + H2O <=> Benzoate + Orthophosphate (R01421, EC 3.6.1.7). Catalysed by acylphosphatase: acyP (GEOBRER4_08240).
* Phenol => 4-Hydroxybenzoate. 4-Hydroxybenzoate <=> Phenol + CO2 (R01238, EC 4.1.1.61). Catalysed by flavin prenyltransferase: ubiX (GEOBRER4_02280).
